One subsystem of AGORA2 Bacteroides helcogenes P 36 108, a genome-scale metabolic model of Bacteroides helcogenes P 36 108, version 2.01: 6 reactions and 12 genes.

1. Acetoacetyl Coenzyme A:Acetate Coa-Transferase, EC 6.2.1.16
   Acetoacetate + ATP + Coenzyme A → Acetoacetyl-CoA + AMP + Diphosphate  (cytosol)
   Genes: (BACHE_RS11095 or BACHE_RS00085 or BACHE_RS10765 or BACHE_RS02305 or BACHE_RS04515 or BACHE_RS13465) and unknown gene

2. Methylmalonyl-CoA mutase, EC 5.4.99.2
   Succinyl-CoA ⇌ (R)-methylmalonyl-CoA(5-)  (cytosol)
   Genes: BACHE_RS16465 or BACHE_RS16460

3. methylmalonyl-CoA epimerase, EC 5.1.99.1
   (R)-methylmalonyl-CoA(5-) ⇌ (S)-methylmalonyl-CoA(5-)  (cytosol)
   Genes: BACHE_RS08430

4. 2-Oxobutanoate formate lyase, EC 2.3.1.54
   2-Oxobutanoate + Coenzyme A → Formate + Propanoyl-CoA  (cytosol)
   Genes: BACHE_RS09005

5. Phosphate acetyltransferase, EC 2.3.1.8
   hydrogenphosphate + Propanoyl-CoA → Coenzyme A + Propanoyl phosphate  (cytosol)
   Genes: BACHE_RS01855

6. Propionate kinase, EC 2.7.2.1
   ADP + Propanoyl phosphate ⇌ ATP + Propionate  (cytosol)
   Genes: BACHE_RS01850

Genes: BACHE_RS11095, BACHE_RS00085, BACHE_RS10765, BACHE_RS02305, BACHE_RS04515, BACHE_RS13465, BACHE_RS08430, BACHE_RS16465, BACHE_RS16460, BACHE_RS09005, BACHE_RS01850, BACHE_RS01855

Subsystem: Propanoate metabolism